Pinene, camphor and geraniol degradation - Algirhabdus cladophorae
KEGG pathway acld00907
Organism: Algirhabdus cladophorae (Prokaryotes > Bacteria > Alphaproteobacteria > Algirhabdus)
Projected from a reference pathway through KEGG orthologs, so not all of it need apply to this organism.
Only part of this genome's gene assignments is listed here.
Class: Metabolism > Metabolism of terpenoids and polyketides

## Reactions
  3-Hydroxy-3-(4-methylpent-3-en-1-yl)glutaryl-CoA => 7-Methyl-3-oxo-6-octenoyl-CoA. 3-Hydroxy-3-(4-methylpent-3-en-1-yl)glutaryl-CoA <=> 7-Methyl-3-oxo-6-octenoyl-CoA + Acetate (R08090, EC 4.1.3.4). Catalysed by hydroxymethylglutaryl-CoA lyase: ACIRQ6_04280.
